serotonin and melatonin biosynthesis

Organism: Carica papaya
Source: PapayaCyc enzyme list, placed on PMN pathways by enzyme name (computationally predicted pathway/genome database)

Identifier: PWY-6030
Pathway class: Hormone, Neurotransmitter, and Signaling Molecule Biosynthesis
Evidence in the reference record: computational

Summary (from the reference record of this pathway):
Background Serotonin and melatonin are both derived from the amino acid L-tryptophan. Serotonin is a monoamine neurotransmitter found in the CNS and gut. In the CNS, it is causally involved in the regulation of mood, sleep, appetite, memory and learning [PMID 16615082]. Modulation of serotonin at synapses is the modus operandi of several classes of antidepressants. Serotonin in the periphery is expressed in the enterochromaffin cells of the gastrointestinal tract and regulates gut motility. Released from the enterochromaffin cells, it is taken up by platelets and plays a role in primary homeostasis and cell mediated immune responses [PMID 19630576]. Circulating serotonin derived from peripheral tissues is primarily metabolized in the liver to 5-hydroxyindole acetate, which is excreted in the urine, see serotonin degradation. Melatonin is a hormone regulating a number of different physiological functions including sleep induction, circadian rhythm, oxidative stress and immune response [PMID 9674691]. It is synthesized nocturnally in the pineal gland [PMID 20478436]. About this Pathway The biosynthesis of serotonin and melatonin utilize some common reactions starting from L-tryptophan. Tryptophan hydroxylase catalyzes the rate-limiting step of serotonin biosynthesis, the oxidation of L-tryptophan to 5-hydroxy-L-tryptophan [PMID 12379098]. The reaction, which occurs in the presence of molecular oxygen, requires tetrahydrobiopterin as a cofactor. Aromatic L-amino-acid decarboxylase is a pyridoxal 5-phosphate (PLP)-dependent enzyme that catalyzes the decarboxylation of 5-hydroxy-L-tryptophan to the indoleamine serotonin [PMID 1540578]. Serotonin N-acetyltransferase catalyzes the N-acetylation of serotonin to N-acetylserotonin, the rate-limiting step in melatonin synthesis. It is this enzyme which controls the circadian rhythm of melatonin production by the pineal gland. In all vertebrates, enzyme activity is highest at night time and activity decreases very rapidly upon exposure to light [PMID 9238858]. Rhythms in the mammalian pineal gland are set by afferent information derived from the endogenous clock in the hypothalamic suprachiasmatic nucleus (SCN). Acetylserotonin O-methyltransferase is the last enzyme of the melatonin biosynthesis pathway, catalyzing the transfer of a methyl group from S-adenosyl-L-methionine onto N-acetyl-serotonin, to produce melatonin. Melatonin levels are under strong genetic influence and have heterogeneous expression among individuals [PMID 21517957]. Abnormal melatonin synthesis has been reported as a risk factor for a variety of medical conditions, such as diabetes and psychiatric disorders [PMID 18516223].

Reactions in order:
1. (6R)-L-erythro-5,6,7,8-tetrahydrobiopterin + L-tryptophan + dioxygen => 5-hydroxy-L-tryptophan + 4a-hydroxy-L-erythro-5,6,7,8-tetrahydrobiopterin (EC 1.14.16.4; TRYPTOPHAN-5-MONOOXYGENASE-RXN)
   no enzyme is linked to this step in the database
2. 5-hydroxy-L-tryptophan + H+ => serotonin + CO2 (EC 4.1.1.28; RXN3DJ-170)
   no enzyme is linked to this step in the database
3. acetyl-CoA + serotonin => H+ + coenzyme A + N-acetyl-serotonin (EC 2.3.1.87; RXN3DJ-35528)
   no enzyme is linked to this step in the database
4. S-adenosyl-L-methionine + N-acetyl-serotonin => H+ + S-adenosyl-L-homocysteine + melatonin (EC 2.1.1.4; ACETYLSEROTONIN-O-METHYLTRANSFERASE-RXN)
   enzyme: hydroxyindole O-methyltransferase, encoded by EVM.TU.SUPERCONTIG_20.130

Genes (1): EVM.TU.SUPERCONTIG_20.130
